Pathway: Lysine biosynthesis - Patella vulgata (common limpet)
KEGG pathway pvul00300
Organism: Patella vulgata (common limpet) (Eukaryotes > Animals > other Protostomes > Mollusks)
Projected from a reference pathway through KEGG orthologs, so not all of it need apply to this organism.
Only part of this genome's gene assignments is listed here.
Class: Metabolism > Amino acid metabolism

## Reactions
* 2-Oxoadipate <=> L-2-Aminoadipate. L-2-Aminoadipate + 2-Oxoglutarate <=> 2-Oxoadipate + L-Glutamate (R01939, EC 2.6.1.39). Catalysed by kynurenine/2-aminoadipate aminotransferase: 126818109, 126827405, 130010384.
* LL-2,6-Diaminoheptanedioate <=> meso-2,6-Diaminoheptanedioate (R02735, EC 5.1.1.7). Catalysed by diaminopimelate epimerase: 126824164.
* meso-2,6-Diaminoheptanedioate => L-Lysine. meso-2,6-Diaminoheptanedioate <=> L-Lysine + CO2 (R00451, EC 4.1.1.20). Catalysed by diaminopimelate decarboxylase: 126822038.
